# External stimuli response > gravity > sensing and signalling > regulatory protein factor (RLD)

Organism: Oryza sativa Japonica Group
Source: MapMan bin assignment (MapMan store resource 541)

Genes assigned to this bin (2):
- LOC4324462 (PH, RCC1 and FYVE domains-containing protein 1)
- LOC4337567 (PH, RCC1 and FYVE domains-containing protein 1)

Identifier: 26.3.1.3
Parent bin: External stimuli response > gravity > sensing and signalling
